Pathway: Chloroalkane and chloroalkene degradation - Methylomonas paludis
KEGG pathway mpad00625
Organism: Methylomonas paludis (Prokaryotes > Bacteria > other Gammaproteobacteria > Methylomonas)
The steps and any description are KEGG's general ones. This genome's genes are matched to them by orthology.
Class: Metabolism > Xenobiotics biodegradation and metabolism

## Reactions
* 2-Chloroethanol => Chloroacetaldehyde. 2-Chloroethanol + 2 Ferricytochrome cL <=> Chloroacetaldehyde + 2 Ferrocytochrome cL + 2 H+ (R09128, EC 1.1.2.7). Catalysed by methanol dehydrogenase (cytochrome c) subunit 1: KEF85_12465; methanol dehydrogenase (cytochrome c) subunit 2: KEF85_12450.
* trans-3-Chloro-2-propene-1-ol => trans-3-Chloroallyl aldehyde. trans-3-Chloro-2-propene-1-ol + NAD+ <=> trans-3-Chloroallyl aldehyde + NADH + H+ (R05233, EC 1.1.1.1). Catalysed by alcohol dehydrogenase, propanol-preferring: KEF85_08200.
* cis-3-Chloro-2-propene-1-ol => cis-3-Chloroallyl aldehyde. cis-3-Chloro-2-propene-1-ol + NAD+ <=> cis-3-Chloroallyl aldehyde + NADH + H+ (R05234, EC 1.1.1.1). Catalysed by alcohol dehydrogenase, propanol-preferring: KEF85_08200.
* Acetylene => Ethylene. Acetylene + Reduced ferredoxin + 2 H+ + ATP + H2O <=> Ethylene + Oxidized ferredoxin + ADP + Orthophosphate (R05496, EC 1.18.6.1). Catalysed by nitrogenase molybdenum-iron protein alpha chain: nifD (KEF85_00380); nitrogenase iron protein NifH: nifH (KEF85_00385); nitrogenase molybdenum-iron protein beta chain: nifK (KEF85_00375).
